Organism: Lupinus albus. Proteins placed by automatic annotation (unreviewed entries).

Sub-pathway: (S)-3-hydroxy-3-methylglutaryl-CoA from 3-isovaleryl-CoA
Step 2 of 3: methylcrotonoyl-CoA carboxylase (EC 6.4.1.4). Genes: Lalb_Chr16g0384781 (A0A6A4P6A8)
  3-methylbut-2-enoyl-CoA + hydrogencarbonate + ATP = 3-methyl-(2E)-glutaconyl-CoA + ADP + phosphate + H(+) [RHEA:13589]

Pathway: L-leucine degradation (amino-acid degradation) in Lupinus albus.
